ADP-L-glycero-beta-D-manno-heptose biosynthesis in Conservatibacter flavescens

Class: Nucleotide-sugar biosynthesis. Proteins placed by automatic annotation (unreviewed entries).

Sub-pathway: ADP-L-glycero-beta-D-manno-heptose from D-glycero-beta-D-manno-heptose 7-phosphate
Step 1 of 4: D-glycero-beta-D-manno-heptose-7-phosphate kinase (EC 2.7.1.167); D-glycero-beta-D-manno-heptose 1-phosphate adenylyltransferase (EC 2.7.7.70). Genes: hldE (CVP05_04340, A0A2M8S3P8)
  D-glycero-beta-D-manno-heptose 7-phosphate + ATP = D-glycero-beta-D-manno-heptose 1,7-bisphosphate + ADP + H(+) [RHEA:27473]
  D-glycero-beta-D-manno-heptose 1-phosphate + ATP + H(+) = ADP-D-glycero-beta-D-manno-heptose + diphosphate [RHEA:27465]
Step 4 of 4: ADP-glyceromanno-heptose 6-epimerase (EC 5.1.3.20). Genes: hldD (CVP05_05865, A0A2M8S317)
  ADP-D-glycero-beta-D-manno-heptose = ADP-L-glycero-beta-D-manno-heptose [RHEA:17577]
